# Butanoate metabolism - Spiroplasma poulsonii
KEGG pathway spou00650
Organism: Spiroplasma poulsonii (Prokaryotes > Bacteria > Mycoplasmatota > Spiroplasma)
The steps and any description are KEGG's general ones. This genome's genes are matched to them by orthology.
Class: Metabolism > Carbohydrate metabolism

## Reactions
  Propan-2-ol <=> Acetone. Propan-2-ol + NAD+ <=> Acetone + NADH + H+ (R10703, EC 1.1.1.-). Catalysed by alcohol dehydrogenase: MNU24_05760.
  Pyruvate => (S)-2-Acetolactate. (S)-2-Acetolactate + CO2 <=> 2 Pyruvate (R00226, EC 2.2.1.6). Catalysed by acetolactate synthase I/II/III large subunit: alsS (MNU24_05255).
  (S)-2-Acetolactate => (R)-Acetoin. (S)-2-Acetolactate <=> (R)-Acetoin + CO2 (R02948, EC 4.1.1.5). Catalysed by acetolactate decarboxylase: budA (MNU24_05250).

## Compounds on the reference map, across all species
Pyruvate; Acetyl-CoA; L-Glutamate; 2-Oxoglutarate; Succinate; Succinyl-CoA; Fumarate; Methanol; Butanoyl-CoA; Acetoacetate; Acetone; Succinate semialdehyde; Butanoic acid; Acetoacetyl-CoA; 4-Aminobutanoate; (S)-3-Hydroxy-3-methylglutaryl-CoA; (R)-Malate; Diacetyl; (R)-Acetoin; Crotonoyl-CoA; 4-Hydroxybutanoic acid; (R)-3-Hydroxybutanoate; (S)-3-Hydroxybutanoyl-CoA; Maleic acid; Butanal; (S)-Acetoin; Propan-2-ol; Vinylacetyl-CoA; Glutaconyl-1-CoA; Butanoylphosphate; 2-Hydroxyglutarate; (R,R)-Butane-2,3-diol; (S,S)-Butane-2,3-diol; 2-Hydroxyglutaryl-CoA; (R)-3-Hydroxybutanoyl-CoA; (R)-3-((R)-3-Hydroxybutanoyloxy)butanoate; (S)-2-Acetolactate; 1-Butanol; Poly-beta-hydroxybutyrate; 3-Butynoate; 3-Butyn-1-al; 3-Butyn-1-ol; 4-Hydroxybutyryl-CoA; Methyl acetate; meso-2,3-Butanediol; Propane; Butane

## Related pathways
  Glycolysis / Gluconeogenesis; Citrate cycle (TCA cycle); Alanine, aspartate and glutamate metabolism; Pyruvate metabolism
